GDP-L-fucose biosynthesis via de novo pathway in Amnibacterium kyonggiense

Class: Nucleotide-sugar biosynthesis. Proteins placed by automatic annotation (unreviewed entries).

Sub-pathway: GDP-L-fucose from GDP-alpha-D-mannose
Step 2 of 2: GDP-L-fucose synthase (EC 1.1.1.271). Genes: fcl (CLV52_3438, A0A4R7FD96)
  GDP-beta-L-fucose + NADP(+) = GDP-4-dehydro-alpha-D-rhamnose + NADPH + H(+) [RHEA:18885]
